Organism: Flavobacterium araucananum. Proteins placed by automatic annotation (unreviewed entries).

Sub-pathway: CMP-3-deoxy-D-manno-octulosonate from 3-deoxy-D-manno-octulosonate and CTP
Step 1 of 1: 3-deoxy-manno-octulosonate cytidylyltransferase (EC 2.7.7.38). Genes: kdsB (B0A64_16325, A0A227P3V4)
  3-deoxy-alpha-D-manno-oct-2-ulosonate + CTP = CMP-3-deoxy-beta-D-manno-octulosonate + diphosphate [RHEA:23448]

Pathway: CMP-3-deoxy-D-manno-octulosonate biosynthesis (nucleotide-sugar biosynthesis) in Flavobacterium araucananum.
